phytochromobilin biosynthesis

Organism: Solanum melongena
Source: EggplantCyc enzyme list, placed on PMN pathways by enzyme name (computationally predicted pathway/genome database)

Reactions in order:
1. protoheme + 3 dioxygen + 6 reduced ferredoxin [iron-sulfur] cluster + 8 H+ => biliverdin-IX-α + Fe2+ + carbon monoxide + 6 oxidized ferredoxin [iron-sulfur] cluster + 3 H2O (EC 1.14.15.20; RXN-17523)
   enzyme: heme oxygenase, encoded by SME2.5_12785.1_G00002.1, SME2.5_30107.1_G00001.1, SME2.5_03438.1_G00005.1
2. biliverdin-IX-α + 2 reduced ferredoxin [iron-sulfur] cluster + 2 H+ => (3Z)-phytochromobilin + 2 oxidized ferredoxin [iron-sulfur] cluster (EC 1.3.7.4; 1.3.7.4-RXN)
   enzyme: phytochromobilin:ferredoxin oxidoreductase, encoded by SME2.5_00121.1_G00005.1
3. (3Z)-phytochromobilin => (3E)-phytochromobilin (EC 5.2.1; RXN-13968)
   no enzyme is linked to this step in the database

Genes (4): SME2.5_12785.1_G00002.1, SME2.5_30107.1_G00001.1, SME2.5_03438.1_G00005.1, SME2.5_00121.1_G00005.1

Identifier: PWY-7170
Pathway class: Cofactor, Carrier, and Vitamin Biosynthesis
Linked pathways: protoheme -> heme b biosynthesis I (aerobic)
Evidence in the reference record: experimental
References: PMID 16428602

Summary (from the reference record of this pathway):
Phytochromes are photoreceptors that respond to red and far-red light in photosynthetic organisms. Phytochromes are dimeric proteins with each monomer covalently attached with a bilin chromophore [PMID 16387836, 20534495]. The plant bilin chromophore (3E)-phytochromobilin is synthesized from heme in the chloroplast. The assembly of phytochrome occurs in the cytoplasm. The committed step in phytochromobilin biosynthesis is catalyzed by heme oxygenase (HO). Although HOs with other regiospecificities were known from bacteria and insects, the Arabidopsis HOs were shown to only produce biliverdin (BV) IXalpha isomer from heme [PMID 19860740]. BV is subsequently reduced in plants to (3Z)- and (3E)-phytochromobilin [PMID 7744741]. It's not clear whether the isomerization of (3Z) to (3E)-phytochromobilin is enzyme catalyzed or spontaneous. Different BV reductases with unique double bond specificities found in different organisms divert BV to distinct end products, such as bilirubin in mammals, phycocyanobilin and phycoerythrobilin in cyanobacteria and red algae, and phytochromobilin in plants and green algae [PMID 11283349].
